Organism: Capsicum annuum
Source: CannuumCyc enzyme list, placed on PMN pathways by enzyme name (computationally predicted pathway/genome database)

Steps:
1. D-glucopyranose 6-phosphate + NADP+ => 6-phospho D-glucono-1,5-lactone + NADPH + H+ (EC 1.1.1.49)
   enzyme: NADP+-dependent glucose-6-phosphate dehydrogenase, encoded by CA00g62050, CA00g82040, CA02g30540
2. 6-phospho D-glucono-1,5-lactone + H2O => H+ + D-gluconate 6-phosphate (EC 3.1.1.31)
   enzyme: 6-phosphogluconolactonase, encoded by CA11g03370, CA03g20480
3. D-gluconate 6-phosphate + NADP+ => D-ribulose 5-phosphate + CO2 + NADPH (EC 1.1.1.44)
   enzyme: 6-phosphogluconate dehydrogenase, decarboxylating, encoded by CA11g02330, CA12g13580, CA12g13590

Genes (8): CA00g62050, CA00g82040, CA02g30540, CA11g03370, CA03g20480, CA11g02330, CA12g13580, CA12g13590

This is the pathway pentose phosphate pathway (oxidative branch) I

Identifier: OXIDATIVEPENT-PWY
Pathway class: Pentose Phosphate Pathways
Part of: pentose phosphate pathway
Linked pathways: D-ribulose 5-phosphate -> pentose phosphate pathway (non-oxidative branch); D-gluconate 6-phosphate -> Entner-Doudoroff shunt
Evidence in the reference record: experimental

Summary (from the reference record of this pathway):
General Information: The pentose phosphate pathway is an alternative way of oxidizing glucose. This oxidation is coupled with NADPH synthesis. The pathway has two primary reaction sequences: the pentose phosphate pathway (oxidative branch) I and the pentose phosphate pathway (non-oxidative branch). In the former (the branch represented here), β-D-glucose 6-phosphate is oxidized to D-ribulose 5-phosphate; this step is the source of reducing equivalents for biosynthesis reactions in the shape of NADPH. The subsequent non-oxidative portion represents a series of transaldolase and transketolase reactions, in which D-ribulose 5-phosphate is converted into β-D-fructofuranose 6-phosphate and D-glyceraldehyde 3-phosphate. As a result this pathway is a source of reducing power and is also important for the conversion of hexoses to pentoses. This pathway is usually understood to be cytosolic. However, it was shown in spinach that the complete set of pentose phosphate pathway enzymes could be found in the chloroplasts of leaf cells, whereas only enzymes covering the first two steps of the pathway could be found in the cytosol [PMID 12228497].
